Riboflavin biosynthesis in Trichoderma guizhouense

Class: Cofactor biosynthesis. Proteins placed by automatic annotation (unreviewed entries).

Sub-pathway: 2-hydroxy-3-oxobutyl phosphate from D-ribulose 5-phosphate
Step 1 of 1: 3,4-dihydroxy-2-butanone-4-phosphate synthase (EC 4.1.99.12). Genes: A0O28_0055640 (A0A1T3C626)
  D-ribulose 5-phosphate = (2S)-2-hydroxy-3-oxobutyl phosphate + formate + H(+) [RHEA:18457]

Sub-pathway: riboflavin from 2-hydroxy-3-oxobutyl phosphate and 5-amino-6-(D-ribitylamino)uracil
Step 1 of 2: 6,7-dimethyl-8-ribityllumazine synthase (EC 2.5.1.78). Genes: A0O28_0100030 (A0A1T3CRV2)
  (2S)-2-hydroxy-3-oxobutyl phosphate + 5-amino-6-(D-ribitylamino)uracil = 6,7-dimethyl-8-(1-D-ribityl)lumazine + phosphate + 2 H2O + H(+) [RHEA:26152]
